Organism: Bradyrhizobium ivorense. Proteins placed by automatic annotation (unreviewed entries).

Other members. Genes: lspA (CI1B_68500, A0A508TS28)

Pathway: lipoprotein biosynthesis (signal peptide cleavage) (protein modification) in Bradyrhizobium ivorense.
